Cadherin signaling - Poecilia mexicana (shortfin molly)
KEGG pathway pmei04519
Organism: Poecilia mexicana (shortfin molly) (Eukaryotes > Animals > Fishes > other Teleostei)
Projected from a reference pathway through KEGG orthologs, so not all of it need apply to this organism.

[Interactions and regulation (reference wiring, genes placed by orthology)]
- The complex of wasf1 + abi2b/106927248 [ABI2] + brk1 + nckap1l/nckap1/106928619 [NCKAP1] + cyfip1/cyfip2 activates arpc5b group (arpc5b, arpc4l, arpc4, arpc3, arpc1a, arpc1b, actr3b, actr2b, arpc2, 106907904 [ARPC5], 106910999 [ARPC1A_B], 106910959 [ACTR3], 106914882 [ACTR3], 106917606 [ACTR2]).
- arpc5b group activates actb1 group (actb1, actb2, 106909028 [ACTB_G1], 106911418 [ACTB_G1]).
- wnt16 group (wnt16, wnt4b, wnt4, wnt1, wnt2, wnt2b, wnt3, wnt3a, wnt5b, wnt6b, wnt7ba, wnt7bb, wnt7aa, wnt8b, wnt10a, wnt10b, wnt11, wnt9a, wnt9b, 106904449 [WNT2], 106907423 [WNT5], 106923834 [WNT7], 106931091 [WNT8], 106931092 [WNT8], 106903658 [WNT11]) activates the complex of lrp5/lrp6 + fzd10 group (fzd10, fzd9b, fzd8a, fzd5, fzd3a, fzd1, fzd4, fzd6, 106903565 [FZD5_8], 106910987 [FZD3], 106907897 [FZD1_7], 106930914 [FZD1_7]).
- The complex of lrp5/lrp6 + fzd10 group activates dvl2 group (dvl2, dvl3b, dvl1, 106934101 [DVL]).
- dvl2 group inhibits the complex of gsk3ba + axin1 group (axin1, axin2, 106928869 [AXIN1], 106932512 [AXIN2]) + apc/apc2.
- cdh2 group (cdh2, cdh5, cdh7, cdh11, cdh13, cdh15, cdh16, cdh17, cdh20, cdh23, cdh22, 106904846 [CDH2], 106923452 [CDH4], 106921145 [CDH10], 106928090 [CDH12], 106919159 [CDH18], 106906182 [CDH1], 106908272 [CDH1], 106908435 [CDH1], 106909547 [CDH1], 106909548 [CDH1], 106912408 [CDH1]) dissociates from ctnnd2b group (ctnnd2b, 106928346 [CTNND1], 106904022 [CTNND2], 106925325 [CTNND2]) and ctnnb1/106921026 [CTNNB1].
- ctnnd2b group activates vav1 group (vav1, vav2, vav3a, 106924132 [VAV]).
- ctnnd2b group inhibits rhoab group (rhoab, 106905410 [RHOA], 106918068 [RHOA], 106925151 [RHOA], 106926573 [RHOA], 106931696 [RHOA], 106931768 [RHOA]).
- vav1 group activates cdc42 group (cdc42, 106905228 [CDC42], 106919891 [CDC42], 106922247 [CDC42], 106927935 [CDC42]) and rac1b group (rac1b, rac2, rac3b, 106925835 [RAC1], 106925836 [RAC1], 106925837 [RAC1], 106925839 [RAC1]).
- rhoab group activates rock1 group (rock1, rock2a, 106910538 [ROCK2], 106911054 [ROCK2], 106920666 [ROCK2]).
- rock1 group indirectly activates ikbkb group (ikbkb, ikbkg, 106915153 [IKBKA], 106915993 [IKBKA]).
- ikbkb group activates nfkbiaa/nfkbiab by phosphorylation.
- nfkbiaa/nfkbiab dissociates from the complex of nfkb1 + rela.
- ctnnb1/106921026 [CTNNB1] indirectly activates ctnnb1/106921026 [CTNNB1].
- ctnnb1/106921026 [CTNNB1] dissociates from ctnna1.
- ctnnb1/106921026 [CTNNB1] activates the complex of lef1 group (lef1, tcf7, tcf7l2, tcf7l1b, 106910477 [TCF7], 106931867 [TCF7L1]) + crebbpb group (crebbpb, ep300b, crebbpa, 106910082 [EP300]).
- ctnna1 inhibits ikbkb group.
- gsk3ba inhibits ctnnb1/106921026 [CTNNB1] by phosphorylation.
- The complex of 106904199 [PCDHA]/106930596 [PCDHA] + 106924633 [PCDHGC]/106924634 [PCDHGC] inhibits ptk2bb/106907187 [PTK2B] and ptk2.
- ptk2bb/106907187 [PTK2B] inhibits rac1b group.
- ptk2bb/106907187 [PTK2B] inhibits gsk3ba by phosphorylation.
- rac1b group activates wasf1.
- 106924633 [PCDHGC]/106924634 [PCDHGC] indirectly activates axin1 group.
- axin1 group activates the complex of gsk3ba + apc/apc2 + csnk1a1.
- 106924633 [PCDHGC]/106924634 [PCDHGC] inhibits ctnnb1/106921026 [CTNNB1].
- ppp1r1b/106920905 [PPP1R1B] inhibits ppp1cb group (ppp1cb, ppp1cab, ppp1cc, ppp1caa, 106907457 [PPP1C], 106931920 [PPP1C]).
- cdh2 group binds ctnnb1/106921026 [CTNNB1], jupa and ctnnd2b group.
- cdh2 group activates egfra/erbb2/106903456 [EGFR], fgfr1b/fgfr1a, met, flt4/kdr, igf1ra/106920161 [IGF1R] and pdgfra/pdgfrb/106918551 [PDGFRB].
- ctnnd2b group activates arhgap35b/arhgap35a.
- arhgap35b/arhgap35a inhibits rhoab group.
- jupa binds ctnna1.
- ctnna1 binds limd1a group (limd1a, ajuba, limd1, wtip), actb1 group and afdnb group (afdnb, afdna, tjp1a, tjp1b, vclb, actn4, actn1, 106913177 [LIMA1], 106907749 [VCL], 106915155 [VCL]).
- ctnna1 activates the complex of wwc1 + nf2b/nf2a.
- limd1a group indirectly activates the complex of tead1b group (tead1b, tead3, tead3a, tead4, tead1a, 106906521 [TEAD]) + 106921226 [YAP1].
- limd1a group inhibits the complex of lats2/lats1 + mob1a.
- The complex of lats2/lats1 + mob1a inhibits the complex of tead1b group + 106921226 [YAP1] by phosphorylation.
- afdnb group binds actb1 group.
- ctnnb1/106921026 [CTNNB1] binds ctnna1.
- wwc1 activates the complex of lats2/lats1 + mob1a.
- nf2b/nf2a activates the complex of sav1 + stk3.
- The complex of sav1 + stk3 activates lats2/lats1 by phosphorylation.
- pcdh7a/106917956 [PCDHD1]/106920636 [PCDHD1] inhibits ppp1cb group and ctnnb1/106921026 [CTNNB1].
- pcdh8/pcdh19 indirectly activates the complex of gsk3ba + apc/apc2 + csnk1a1.
- pcdh8 activates taok1b group (taok1b, taok3a, taok2b, taok1a, 106911895 [TAO]).
- pcdh8 binds cdh2/cdh11/106904846 [CDH2].
- mapk12a group (mapk12a, mapk13, mapk14b, mapk12b, mapk11, mapk14a, 106915443 [P38]) activates the complex of cdh2/106904846 [CDH2] + pcdh8 + taok1b group.
- egfra/erbb2/106903456 [EGFR] indirectly activates rras2 group (rras2, mrasa, hras, kras, 106911171 [RRAS2], 106911877 [RRAS2], 106912827 [RRAS2], 106931194 [KRAS]).
- rras2 group activates raf1a.
- raf1a activates map2k1/map2k2a by phosphorylation.
- map2k1/map2k2a activates mapk3/mapk1 by phosphorylation.
- pcdh8 binds cdh2/106904846 [CDH2] and the complex of wasf1 + abi2b/106927248 [ABI2] + brk1 + nckap1l/nckap1/106928619 [NCKAP1] + cyfip1/cyfip2.
- The complex of wasf1 + abi2b/106927248 [ABI2] + brk1 + nckap1l/nckap1/106928619 [NCKAP1] + cyfip1/cyfip2 activates arpc5b group.
- actb1 group indirectly activates cdh2/106904846 [CDH2] and gabrr2a group (gabrr2a, gabrr3a, gabra5, gabra6b, gabra1, gabra2a, gabra4, gabra2b, gabrb3, gabrb2b, gabrb2a, gabrb1, gabrd, gabrg3, gabrg2, gabrg1, gabrzb, gabrp, 106926250 [GABRR], 106929442 [GABRR], 106932347 [GABRR], 106933724 [GABRR], 106922708 [GABRA], 106932842 [GABRA], 106932841 [GABRB], 106932840 [GABRG], 106922767 [GABRQ]).
- pcdh8/pcdh19 binds gabrr2a group and the complex of wasf1 + abi2b/106927248 [ABI2] + brk1 + nckap1l/nckap1/106928619 [NCKAP1] + cyfip1/cyfip2.
- erbin/106917044 [ERBIN] inhibits shoc2.
- shoc2 activates rras2 group.
- pkp1a/106921005 [PKP1] inhibits 106921226 [YAP1].
- 106919380 [PKP2] indirectly activates 106921226 [YAP1].
- pcdh15/106927976 [PCDH15] binds cdh23.
- cdh23 binds ush1c/ush1ga/ush1g.
- ush1c/ush1ga/ush1g binds myo1hb group (myo1hb, myo1f, myo1eb, myo1c, myo1ha, myo1b, myo1g, myo1ea, myo7aa, 106919090 [MYO1], 106930064 [MYO7A]).
- cdh23 binds pcdh15/106927976 [PCDH15].
- pcdh15/106927976 [PCDH15] binds the complex of lhfpl2a + tmie + tmc1/tmc6b + cib2/106905454 [CIB2].
- wnt16 group activates the complex of lrp5/lrp6 + fzd10 group.
- The complex of lrp5/lrp6 + fzd10 group indirectly activates ctnnb1/106921026 [CTNNB1].
- ctnnb1/106921026 [CTNNB1] activates the complex of lef1 group + crebbpb group.
- The complex of 106909340 [DSG2] group (106909340 [DSG2], 106909341 [DSG2], 106916760 [DSG2], 106918917 [DSG2]) + dsc2l binds the complex of pkp3a group (pkp3a, pkp1a, 106925760 [PKP3], 106921005 [PKP1], 106919380 [PKP2]) + dspa + jupa.
- The complex of 106909340 [DSG2] group + dsc2l indirectly activates gja1b and scn3b group (scn3b, scn1ba, scn2b, scn4bb, scn4ba, 106919649 [SCN3B], 106909648 [SCN1B], 106927629 [SCN1B], 106906654 [SCN4B], 106910404 [SCN4B], 106912613 [SCN4B], 106913005 [SCN4B], 106927898 [SCN4B], 106916028 [SCN5A], 106932363 [SCN5A]).
- The complex of pkp3a group + dspa + jupa binds desma group (desma, desmb, vimr1, viml, 106910631 [KRT1], 106904310 [DES], 106904693 [DES]).
- jupa inhibits ctnnb1/106921026 [CTNNB1].
- celsr3/celsr2/celsr1a binds the complex of celsr3/celsr2/celsr1a + vangl2 group (vangl2, 106921900 [VANGL], 106930351 [VANGL], 106933407 [VANGL]).
- fat1a/fat3b/fat2 binds rerea/rereb and abi2b group (abi2b, nckap1l, nckap1, cyfip1, cyfip2, brk1, wasf1, 106927248 [ABI2], 106928619 [NCKAP1]).
- vangl2 group activates prickle1a group (prickle1a, prickle1b, prickle3, prickle2b, 106909528 [PRICKLE], 106932079 [PRICKLE]).
- wnt5b group (wnt5b, wnt11, 106907423 [WNT5], 106903658 [WNT11]) activates the complex of celsr3/celsr2/celsr1a + fzd10 group.
- The complex of celsr3/celsr2/celsr1a + fzd10 group activates the complex of dvl2 group + ankrd6b/106921639 [ANKRD6].
- The complex of dvl2 group + ankrd6b/106921639 [ANKRD6] activates daam1b/daam2/daam1.
- The complex of dvl2 group + ankrd6b/106921639 [ANKRD6] indirectly activates rac1b group.
- daam1b/daam2/daam1 dissociates from rhoab group.
- rhoab group indirectly activates mapk8a group (mapk8a, mapk10, mapk9, mapk8b).
- rac1b group indirectly activates mapk8a group.

[Genes]
- 106904449: wingless-type MMTV integration site family, member 2 [K00182]
- wnt2 (106908779): wingless-type MMTV integration site family, member 2 [K00182]
- wnt2b (106925181): protein Wnt-2b [K00182]
- wnt3 (106913221): wingless-type MMTV integration site family, member 3 [K00312]
- wnt3a (106914262): protein Wnt-3a [K00312]
- wnt4b (106905229): wingless-type MMTV integration site family, member 4 [K00408]
- wnt4 (106933041): protein Wnt-4 [K00408]
- 106907423: wingless-type MMTV integration site family, member 5 [K00444]
- wnt5b (106921110): wingless-type MMTV integration site family, member 5 [K00444]
- wnt6b (106917208): protein Wnt-6 isoform X1 [K00445]
- wnt7ba (106916620): protein Wnt-7b isoform X1 [K00572]
- wnt7bb (106917182): wingless-type MMTV integration site family, member 7 [K00572]
- wnt7aa (106920624): wingless-type MMTV integration site family, member 7 [K00572]
- 106923834: wingless-type MMTV integration site family, member 7 [K00572]
- wnt8b (106904400): protein Wnt-8b [K00714]
- 106931091: wingless-type MMTV integration site family, member 8 [K00714]
- 106931092: wingless-type MMTV integration site family, member 8 [K00714]
- wnt9a (106914261): protein Wnt-9a [K01064]
- wnt9b (106925140): wingless-type MMTV integration site family, member 9 [K01064]
- wnt10a (106917209): protein Wnt-10a [K01357]
- wnt10b (106921535): protein Wnt-10b isoform X1 [K01357]
- 106903658: wingless-type MMTV integration site family, member 11 [K01384]
- wnt11 (106929711): wingless-type MMTV integration site family, member 11 [K01384]
- wnt16 (106910439): protein Wnt-16 [K01558]
- apc (106906682): adenomatous polyposis coli homolog isoform X1 [K02085]
- apc2 (106930185): adenomatous polyposis coli protein 2 isoform X1 [K02085]
- ctnnb1 (106919066): catenin beta-1 [K02105]
- 106921026: catenin beta 1 [K02105]
- 106928869: axin 1 [K02157]
- axin1 (106933568): axin-1 isoform X1 [K02157]
- 106910987: frizzled 3 [K02329]
- fzd3a (106926779): frizzled 3 [K02329]
- dvl2 (106906751): segment polarity protein dishevelled homolog DVL-2 [K02353]
- dvl3b (106914320): segment polarity protein dishevelled homolog DVL-3 [K02353]
- dvl1 (106931671): segment polarity protein dishevelled homolog DVL-1 isoform X1 [K02353]
- 106934101: segment polarity protein dishevelled [K02353]
- fzd4 (106918008): frizzled-4 [K02354]
- 106903565: frizzled 5/8 [K02375]
- fzd8a (106909605): frizzled 5/8 [K02375]
- fzd5 (106925601): frizzled-5 [K02375]
- fzd6 (106914352): frizzled-6 [K02376]
- 106907897: frizzled 1/7 [K02432]
- fzd1 (106917363): frizzled 1/7 [K02432]
- 106930914: frizzled 1/7 [K02432]
- nfkb1 (106922882): LOW QUALITY PROTEIN: nuclear factor NF-kappa-B p105 subunit [K02580]
- 106910477: transcription factor 7-like 1-A [K02620]
- tcf7 (106916700): transcription factor 7 isoform X1 [K02620]
- hras (106917342): GTPase HRas [K02833]
- fzd10 (106904541): frizzled-10-like [K02842]
- fzd9b (106931518): frizzled-9 [K02842]
- lrp5 (106909474): low density lipoprotein receptor-related protein 5/6 [K03068]
- lrp6 (106917091): low-density lipoprotein receptor-related protein 6 isoform X1 [K03068]
- gsk3ba (106927573): glycogen synthase kinase-3 beta isoform X1 [K03083; EC 2.7.11.26]
- wnt1 (106921536): proto-oncogene Wnt-1 [K03209]
- 106903456: melanoma receptor tyrosine-protein kinase [K04361; EC 2.7.10.1]
- egfra (106924542): epidermal growth factor receptor [K04361; EC 2.7.10.1]
- fgfr1b (106922497): fibroblast growth factor receptor 1-A-like isoform X1 [K04362; EC 2.7.10.1]
- fgfr1a (106927873): fibroblast growth factor receptor 1-A-like isoform X1 [K04362; EC 2.7.10.1]
- pdgfra (106924185): platelet-derived growth factor receptor alpha [K04363; EC 2.7.10.1]
- raf1a (106904980): RAF proto-oncogene serine/threonine-protein kinase isoform X1 [K04366; EC 2.7.11.1]
- map2k1 (106924888): dual specificity mitogen-activated protein kinase kinase 1 [K04368; EC 2.7.12.2]
- map2k2a (106915816): dual specificity mitogen-activated protein kinase kinase 2 [K04369; EC 2.7.12.2]
- mapk3 (106906981): mitogen-activated protein kinase 1-like [K04371; EC 2.7.11.24]
- mapk1 (106919524): mitogen-activated protein kinase 1 [K04371; EC 2.7.11.24]
- axin2 (106918759): axin-2-like [K04385]
- 106932512: axin-2-like isoform X1 [K04385]
- 106925835: Ras-related C3 botulinum toxin substrate 1 [K04392]
- 106925836: Ras-related C3 botulinum toxin substrate 1 [K04392]
- 106925837: Ras-related C3 botulinum toxin substrate 1 [K04392]
- 106925839: Ras-related C3 botulinum toxin substrate 1 [K04392]
- rac1b (106928254): Ras-related C3 botulinum toxin substrate 1 [K04392]
- 106905228: cell division control protein 42 homolog [K04393]
- 106919891: cell division control protein 42 homolog [K04393]
- 106922247: cell division control protein 42 homolog isoform X1 [K04393]
- 106927935: cell division control protein 42 homolog isoform X1 [K04393]
- cdc42 (106933042): cell division control protein 42 homolog [K04393]
- stk3 (106904805): serine/threonine kinase 3 [K04412]
- taok1b (106910777): serine/threonine-protein kinase TAO1 [K04429; EC 2.7.11.1]
- 106911895: serine/threonine-protein kinase TAO2-like [K04429; EC 2.7.11.1]
- taok3a (106919440): serine/threonine-protein kinase TAO3 isoform X1 [K04429; EC 2.7.11.1]
- taok2b (106924684): serine/threonine-protein kinase TAO2 isoform X1 [K04429; EC 2.7.11.1]
- taok1a (106927616): serine/threonine-protein kinase TAO1-like [K04429; EC 2.7.11.1]
- mapk8a (106915127): mitogen-activated protein kinase 8-like isoform X1 [K04440; EC 2.7.11.24]
- mapk10 (106917997): mitogen-activated protein kinase 10 isoform X1 [K04440; EC 2.7.11.24]
- mapk9 (106920878): mitogen-activated protein kinase 9-like isoform X1 [K04440; EC 2.7.11.24]
- mapk8b (106924329): mitogen-activated protein kinase 8 isoform X1 [K04440; EC 2.7.11.24]
- mapk12a (106903247): mitogen-activated protein kinase 12-like [K04441; EC 2.7.11.24]
- mapk13 (106907848): mitogen-activated protein kinase 13-like [K04441; EC 2.7.11.24]
- 106915443: mitogen-activated protein kinase 14A-like [K04441; EC 2.7.11.24]
- mapk14b (106917396): mitogen-activated protein kinase 14A isoform X1 [K04441; EC 2.7.11.24]
- mapk12b (106922726): mitogen-activated protein kinase 12-like isoform X1 [K04441; EC 2.7.11.24]
- mapk11 (106922728): mitogen-activated protein kinase 11-like [K04441; EC 2.7.11.24]
- mapk14a (106931374): mitogen-activated protein kinase 14A-like [K04441; EC 2.7.11.24]
- 106915153: inhibitor of nuclear factor kappa-B kinase subunit alpha-like [K04467; EC 2.7.11.10]
- 106915993: inhibitor of nuclear factor kappa-B kinase subunit alpha-like [K04467; EC 2.7.11.10]
- tcf7l1b (106915824): transcription factor 7-like 1-A isoform X1 [K04490]
- 106931867: transcription factor 7-like 1-A [K04490]
- tcf7l2 (106920911): transcription factor 7-like 2 isoform X1 [K04491]
- lef1 (106930845): lymphoid enhancer-binding factor 1 isoform X1 [K04492]
- 106910082: CREB-binding protein-like [K04498; EC 2.3.1.48]
- crebbpb (106915779): CREB-binding protein-like isoform X1 [K04498; EC 2.3.1.48]
- ep300b (106933455): histone acetyltransferase p300-like isoform X1 [K04498; EC 2.3.1.48]
- crebbpa (106933952): CREB-binding protein-like isoform X1 [K04498; EC 2.3.1.48]
- psen1 (106921672): presenilin 1 [K04505; EC 3.4.23.-]
- vangl2 (106903559): vang-like protein 2 isoform X1 [K04510]
- 106921900: vang-like [K04510]
- 106930351: vang-like [K04510]
- 106933407: vang-like [K04510]
- prickle1a (106903300): prickle [K04511]
- prickle1b (106905634): prickle-like protein 1 isoform X1 [K04511]
- 106909528: prickle [K04511]
- prickle3 (106915901): prickle-like protein 3 isoform X1 [K04511]
- prickle2b (106927127): prickle-like protein 2 isoform X1 [K04511]
- 106932079: prickle [K04511]
- daam1b (106919667): dishevelled associated activator of morphogenesis [K04512]
- daam2 (106921210): disheveled-associated activator of morphogenesis 2 isoform X1 [K04512]
- daam1 (106921647): disheveled-associated activator of morphogenesis 1 [K04512]
- rhoab (106903887): Ras homolog gene family, member A [K04513]
- 106905410: Ras homolog gene family, member A [K04513]
- 106918068: Ras homolog gene family, member A [K04513]
- 106925151: Ras homolog gene family, member A [K04513]
- 106926573: Ras homolog gene family, member A [K04513]
- 106931696: Ras homolog gene family, member A [K04513]
- 106931768: Ras homolog gene family, member A [K04513]
- rock1 (106914242): rho-associated protein kinase 1 isoform X1 [K04514; EC 2.7.11.39]
- psen2 (106910414): presenilin 2 [K04522; EC 3.4.23.-]
- celsr1a (106930274): cadherin EGF LAG seven-pass G-type receptor 1 [K04600]
- celsr2 (106924282): cadherin EGF LAG seven-pass G-type receptor 2 [K04601]
- celsr3 (106922581): cadherin EGF LAG seven-pass G-type receptor 3 [K04602]
- nfkbiaa (106904394): NF-kappa-B inhibitor alpha-like [K04734]
- nfkbiab (106922947): NF-kappa-B inhibitor alpha [K04734]
- rela (106907458): transcription factor p65-like [K04735]
- 106916028: sodium channel protein type 4 subunit alpha-like [K04838]
- 106932363: sodium channel protein type 2 subunit alpha-like isoform X1 [K04838]
- 106909648: sodium channel subunit beta-1-like isoform X1 [K04845]
- scn1ba (106909653): sodium channel subunit beta-1-like [K04845]
- 106927629: sodium channel subunit beta-1-like isoform X1 [K04845]
- scn2b (106922468): sodium channel subunit beta-2-like isoform X1 [K04846]
- scn3b (106911689): sodium channel subunit beta-3-like isoform X1 [K04847]
- 106919649: sodium channel subunit beta-3-like isoform X1 [K04847]
- 106906654: hepatitis A virus cellular receptor 1 homolog [K04848]
- 106910404: immunoglobulin superfamily member 2-like [K04848]
- 106912613: programmed cell death 1 ligand 1-like [K04848]
- 106913005: programmed cell death 1 ligand 1-like [K04848]
- scn4bb (106919087): sodium channel subunit beta-4-like [K04848]
- scn4ba (106922467): sodium channel subunit beta-4-like isoform X1 [K04848]
- 106927898: butyrophilin subfamily 1 member A1-like isoform X1 [K04848]
- erbb2 (106925971): receptor tyrosine-protein kinase erbB-2 isoform X1 [K05083; EC 2.7.10.1]
- igf1ra (106915580): insulin-like growth factor 1 receptor [K05087; EC 2.7.10.1]
- 106920161: insulin-like growth factor 1 receptor isoform X1 [K05087; EC 2.7.10.1]
- pdgfrb (106907217): platelet-derived growth factor receptor beta isoform X1 [K05089; EC 2.7.10.1]
- 106918551: platelet-derived growth factor receptor beta-like [K05089; EC 2.7.10.1]
- flt4 (106929681): vascular endothelial growth factor receptor 3-like [K05097; EC 2.7.10.1]
- kdr (106924169): vascular endothelial growth factor receptor 2 isoform X1 [K05098; EC 2.7.10.1]
- met (106930677): hepatocyte growth factor receptor isoform X1 [K05099; EC 2.7.10.1]
- ryk (106908572): tyrosine-protein kinase RYK isoform X1 [K05128; EC 2.7.10.1]
- gabra5 (106914750): gamma-aminobutyric acid receptor subunit alpha-5-like [K05175]
- gabra6b (106916167): gamma-aminobutyric acid receptor subunit alpha-6 [K05175]
- gabra1 (106916168): gamma-aminobutyric acid receptor subunit alpha-1 [K05175]
- 106922708: gamma-aminobutyric acid receptor subunit alpha-3-like isoform X1 [K05175]
- gabra2a (106926074): gamma-aminobutyric acid receptor subunit alpha-2 [K05175]
- 106932842: gamma-aminobutyric acid receptor subunit alpha-5-like isoform X1 [K05175]
- gabra4 (106933321): gamma-aminobutyric acid receptor subunit alpha-6-like [K05175]
- gabra2b (106933322): gamma-aminobutyric acid receptor subunit alpha-2-like isoform X1 [K05175]
- gabrb3 (106914751): gamma-aminobutyric acid receptor subunit beta-3-like isoform X1 [K05181]
- gabrb2b (106916169): gamma-aminobutyric acid receptor subunit beta-2-like [K05181]
- gabrb2a (106925635): gamma-aminobutyric acid receptor subunit beta-2 isoform X1 [K05181]
- gabrb1 (106926079): gamma-aminobutyric acid receptor subunit beta-1-like [K05181]
- 106932841: gamma-aminobutyric acid receptor subunit beta-3-like isoform X1 [K05181]
- gabrd (106926036): gamma-aminobutyric acid receptor subunit delta isoform X1 [K05184]
- gabrg3 (106914752): gamma-aminobutyric acid receptor subunit gamma-3 [K05186]
- gabrg2 (106916165): gamma-aminobutyric acid receptor subunit gamma-2 isoform X1 [K05186]
- gabrg1 (106926073): gamma-aminobutyric acid receptor subunit gamma-1 [K05186]
- 106932840: gamma-aminobutyric acid receptor subunit gamma-3-like [K05186]
- gabrzb (106904912): gamma-aminobutyric acid receptor subunit pi-like [K05189]
- gabrp (106931090): gamma-aminobutyric acid receptor subunit pi-like [K05189]
- gabrr2a (106921640): gamma-aminobutyric acid receptor subunit rho-2-like [K05190]
- gabrr3a (106921789): gamma-aminobutyric acid receptor subunit rho-3-like [K05190]
- 106926250: gamma-aminobutyric acid receptor subunit rho-1-like [K05190]
- 106929442: gamma-aminobutyric acid receptor subunit rho-1-like [K05190]
- 106932347: gamma-aminobutyric acid receptor subunit rho-3-like [K05190]
- 106933724: gamma-aminobutyric acid receptor subunit rho-2-like [K05190]
- 106922767: gamma-aminobutyric acid receptor subunit beta-4-like [K05192]
- rerea (106906980): arginine-glutamic acid dipeptide repeats protein-like isoform X1 [K05628]
- rereb (106914927): arginine-glutamic acid dipeptide repeats protein-like isoform X1 [K05628]
- 106906182: B-cadherin-like isoform X1 [K05689]
- 106908272: B-cadherin-like isoform X1 [K05689]
- 106908435: B-cadherin-like isoform X1 [K05689]
- 106909547: B-cadherin-like [K05689]
- 106909548: B-cadherin-like isoform X1 [K05689]
- 106912408: cadherin-1-like [K05689]
- 106928346: catenin delta-1-like isoform X1 [K05690]
- ctnna1 (106923775): catenin alpha [K05691]
- actb1 (106908123): actin, cytoplasmic 2 [K05692]
- 106909028: actin, cytoplasmic 1-like [K05692]
- 106911418: actin, cytoplasmic-like [K05692]
- actb2 (106927995): actin, cytoplasmic 1 [K05692]
- actn4 (106922816): actinin alpha 1/4 [K05699]
- actn1 (106924731): actinin alpha 1/4 [K05699]
- 106907749: vinculin-like [K05700]
- 106915155: vinculin-like isoform X1 [K05700]
- vclb (106928330): vinculin [K05700]
- tjp1a (106906403): tight junction protein 1 [K05701]
- tjp1b (106919352): tight junction protein 1 [K05701]
- afdnb (106904767): afadin [K05702]
- afdna (106931496): afadin [K05702]
- ptk2 (106933008): focal adhesion kinase 1 isoform X1 [K05725; EC 2.7.10.2]
- vav1 (106908160): guanine nucleotide exchange factor VAV [K05730]
- vav2 (106920250): guanine nucleotide exchange factor VAV [K05730]
- 106924132: guanine nucleotide exchange factor VAV [K05730]
- vav3a (106927259): guanine nucleotide exchange factor VAV [K05730]
- arhgap35b (106919088): glucocorticoid receptor DNA-binding factor 1 [K05732]
- arhgap35a (106934151): glucocorticoid receptor DNA-binding factor 1 [K05732]
- cyfip1 (106928067): cytoplasmic FMR1-interacting protein 1 [K05749]
- cyfip2 (106928216): cytoplasmic FMR1-interacting protein 2 isoform X1 [K05749]
- nckap1l (106908725): nck-associated protein 1-like [K05750]
- nckap1 (106926844): nck-associated protein 1 isoform X1 [K05750]
- 106928619: nck-associated protein 1-like [K05750]
- abi2b (106911173): abl interactor 2 [K05751]
- 106927248: abl interactor 2 [K05751]
- brk1 (106923739): protein BRICK1 [K05752]
- wasf1 (106933668): WAS protein family, member 1 [K05753]
- 106907904: actin-related protein 2/3 complex subunit 5-like [K05754]
- arpc5b (106913885): actin-related protein 2/3 complex subunit 5 [K05754]
- arpc4l (106923226): actin-related protein 2/3 complex subunit 4 [K05755]
- arpc4 (106929784): actin-related protein 2/3 complex subunit 4-like [K05755]
- arpc3 (106918308): actin-related protein 2/3 complex subunit 3 [K05756]
- arpc1a (106905504): actin-related protein 2/3 complex subunit 1A [K05757]
- arpc1b (106905506): actin-related protein 2/3 complex subunit 1B-like [K05757]
- 106910999: actin-related protein 2/3 complex subunit 1A-like [K05757]
- arpc2 (106924950): actin-related protein 2/3 complex subunit 2 [K05758]
- 106907187: protein-tyrosine kinase 2-beta-like [K05871; EC 2.7.10.2]
- ptk2bb (106920015): protein-tyrosine kinase 2-beta-like isoform X1 [K05871; EC 2.7.10.2]
- pals1a (106911228): MAGUK p55 subfamily member 5 [K06091]
- pals1b (106926836): MAGUK p55 subfamily member 5 [K06091]
- 106916244: multiple PDZ domain protein [K06095]
- mpdz (106925274): multiple PDZ domain protein [K06095]
- amotl2a (106908499): angiomotin like [K06104]
- amotl2b (106933164): angiomotin like [K06104]
- psenen (106928422): presenilin enhancer 2 [K06170]
- ncstn (106903558): nicastrin [K06171]
- aph1b (106923703): gamma-secretase subunit APH-1 [K06172]
- ppp1cb (106906595): serine/threonine-protein phosphatase PP1-beta catalytic subunit [K06269; EC 3.1.3.16]
- 106907457: serine/threonine-protein phosphatase PP1-beta catalytic subunit [K06269; EC 3.1.3.16]
- ppp1cab (106924700): serine/threonine-protein phosphatase alpha-2 isoform-like [K06269; EC 3.1.3.16]
- ppp1cc (106931439): serine/threonine-protein phosphatase PP1-gamma catalytic subunit [K06269; EC 3.1.3.16]
- 106931920: serine/threonine-protein phosphatase PP1-gamma catalytic subunit B-like [K06269; EC 3.1.3.16]
- ppp1caa (106932448): serine/threonine-protein phosphatase alpha-2 isoform-like [K06269; EC 3.1.3.16]
- cdh5 (106910213): cadherin-5-like [K06533]
- mob1a (106929474): MOB kinase activator 1A isoform X1 [K06685]
- adam10a (106907089): disintegrin and metalloproteinase domain-containing protein 10-like [K06704; EC 3.4.24.81]
- 106919346: disintegrin and metalloproteinase domain-containing protein 10-like [K06704; EC 3.4.24.81]
- 106928916: disintegrin and metalloproteinase domain-containing protein 10-like [K06704; EC 3.4.24.81]
- 106904846: cadherin-2-like [K06736]
- cdh2 (106918921): cadherin-2 [K06736]
- 106923452: cadherin-4-like isoform X1 [K06797]
- cdh7 (106912742): cadherin 7, type 2 [K06799]
- 106921145: cadherin 10, type 2, T2-cadherin [K06802]
- cdh11 (106908269): cadherin 11, type 2, OB-cadherin [K06803]
- 106928090: cadherin 12, type 2, N-cadherin 2 [K06804]
- 106919159: cadherin 18, type 2 [K06805]
- cdh20 (106933884): cadherin 20, type 2 [K06807]
- cdh13 (106918846): cadherin-13 [K06808]
- cdh15 (106928009): cadherin 15, M-cadherin [K06809]
- cdh16 (106928177): cadherin 16, KSP-cadherin [K06810]
- cdh17 (106929901): cadherin 17, LI cadherin [K06811]
- cdh22 (106922523): cadherin 22 [K06812]
- cdh23 (106921265): cadherin 23 [K06813]
- ikbkb (106921755): inhibitor of nuclear factor kappa-B kinase subunit beta [K07209; EC 2.7.11.10]
- ikbkg (106907785): NF-kappa-B essential modulator isoform X1 [K07210]
- gja1b (106921491): gap junction alpha-1 protein [K07372]
- 106909340: desmoglein-2-like [K07597]
- 106909341: desmoglein-2-like [K07597]
- 106916760: desmoglein-2-like [K07597]
- 106918917: desmoglein-2-like isoform X1 [K07597]
- dsc2l (106918918): desmocollin 2 [K07601]
- 106910631: keratin, type I cytoskeletal 13-like [K07604]
- vimr1 (106908862): desmin-like [K07606]
- viml (106910498): vimentin A2-like [K07606]
- 106904310: desmin-like [K07610]
- desma (106904311): desmin-like [K07610]
- 106904693: desmin-like [K07610]
- desmb (106919589): desmin [K07610]
- kras (106916041): GTPase KRas isoform X1 [K07827]
- 106931194: GTPase KRas [K07827]
- 106911171: Ras-related protein R-Ras2 [K07830]
- 106911877: Ras-related protein R-Ras2 [K07830]
- rras2 (106912093): Ras-related protein R-Ras2 [K07830]
- 106912827: Ras-related protein R-Ras2 [K07830]
- mrasa (106926215): ras-related protein M-Ras [K07831]
- rac2 (106923892): Ras-related C3 botulinum toxin substrate 2 [K07860]
- rac3b (106904798): Ras-related C3 botulinum toxin substrate 3 [K07861]
- lats2 (106908255): serine/threonine-protein kinase LATS2 [K08791; EC 2.7.11.1]
- lats1 (106926894): serine/threonine-protein kinase LATS1 [K08791; EC 2.7.11.1]
- csnk1a1 (106905605): casein kinase I isoform alpha isoform X1 [K08957; EC 2.7.11.1]
- 106906521: transcriptional enhancer factor TEF-3-like [K09448]
- tead1b (106918111): transcriptional enhancer factor TEF-1 isoform X1 [K09448]
- tead3 (106921002): transcriptional enhancer factor TEF-5 isoform X1 [K09448]
- tead3a (106925412): transcriptional enhancer factor TEF-5-like isoform X1 [K09448]
- tead4 (106927967): transcriptional enhancer factor TEF-3 [K09448]
- tead1a (106931102): transcriptional enhancer factor TEF-1 [K09448]
- jupa (106931515): junction plakoglobin-like isoform X1 [K10056]
- myo1hb (106904689): unconventional myosin-Ih-like [K10356]
- myo1f (106906593): unconventional myosin-If-like [K10356]
- myo1eb (106911595): unconventional myosin-Ie-like isoform X1 [K10356]
- myo1c (106914373): unconventional myosin-Ic isoform X1 [K10356]
- myo1ha (106918437): unconventional myosin-Ih [K10356]
- 106919090: unconventional myosin-Ic-like isoform X1 [K10356]
- myo1b (106923322): unconventional myosin-Ib isoform X1 [K10356]
- myo1g (106923545): unconventional myosin-Ig-like isoform X1 [K10356]
- myo1ea (106931635): unconventional myosin-Ie isoform X1 [K10356]
- myo7aa (106916784): unconventional myosin-VIIa isoform X1 [K10359]
- 106930064: myosin VIIa [K10359]
- dspa (106918915): desmoplakin isoform X1 [K10381]
- 106921005: plakophilin 1 [K10387]
- pkp1a (106925324): plakophilin 1 [K10387]
- 106919380: plakophilin-1-like [K12642]
- erbin (106905209): erbb2-interacting protein [K12796]
- 106917044: erbb2-interacting protein [K12796]
- 106920905: protein phosphatase 1 regulatory subunit 1B [K15494]
- ppp1r1b (106927709): protein phosphatase 1 regulatory subunit 1B [K15494]
- 106904199: protocadherin alpha-C2-like isoform X1 [K16493]
- 106930596: protocadherin alpha-C2-like [K16493]
- 106924633: protocadherin gamma-C5-like [K16497]
- 106924634: protocadherin gamma-C5-like [K16497]
- pcdh7a (106903860): protocadherin-7-like [K16498]
- 106917956: protocadherin-11 X-linked-like isoform X1 [K16498]
- 106920636: protocadherin-1-like isoform X1 [K16498]
- pcdh8 (106924084): protocadherin-8 [K16499]
- pcdh15 (106915464): protocadherin-15 [K16500]
- 106927976: protocadherin-15 [K16500]
- fat1a (106906241): protocadherin Fat 1/3 [K16506]
- fat3b (106914106): protocadherin Fat 1/3 [K16506]
- fat2 (106924219): protocadherin Fat 1/3 [K16506]
- 106909278: protocadherin-16-like isoform X1 [K16507]
- limd1a (106909679): LIM domain-containing protein 1-like [K16682]
- ajuba (106918837): LIM domain-containing protein ajuba-like [K16682]
- limd1 (106923111): LIM domain-containing protein 1 [K16682]
- wtip (106927340): Wilms tumor protein 1-interacting protein [K16682]
- nf2b (106910590): merlin [K16684]
- nf2a (106917034): merlin [K16684]
- wwc1 (106933793): protein KIBRA [K16685]
- sav1 (106922071): scaffold protein salvador [K16686]
- 106921226: transcriptional coactivator YAP1-like isoform X1 [K16687]
- actr2b (106913536): actin-related protein 2 isoform X1 [K17260]
- 106917606: actin-related protein 2-like isoform X1 [K17260]
- rock2a (106909746): rho-associated protein kinase 2-like [K17388; EC 2.7.11.39]
- 106910538: rho-associated protein kinase 2-like [K17388; EC 2.7.11.39]
- 106911054: rho-associated protein kinase 2-like [K17388; EC 2.7.11.39]
- 106920666: rho-associated protein kinase 2-like isoform X1 [K17388; EC 2.7.11.39]
- 106910959: actin-related protein 3 [K18584]
- 106914882: actin-related protein 3 [K18584]
- actr3b (106934166): actin-related protein 3B isoform X1 [K18584]
- shoc2 (106916401): leucine-rich repeat protein SHOC2 [K19613]
- 106921639: ankyrin repeat domain-containing protein 6-like isoform X1 [K21435]
- ankrd6b (106933721): ankyrin repeat domain-containing protein 6 isoform X1 [K21435]
- ush1c (106916768): harmonin [K21877]
- ush1ga (106920069): Usher syndrome type-1G protein [K21878]
- ush1g (106931277): Usher syndrome type-1G protein [K21878]
- tmc1 (106904573): transmembrane channel-like protein 1 isoform X1 [K21988]
- tmc6b (106917541): transmembrane channel-like protein 6 [K21988]
- 106913177: LIM domain and actin-binding protein 1-like [K23026]
- 106904022: catenin delta-2 [K23491]
- ctnnd2b (106924089): catenin delta-2 [K23491]
- 106925325: catenin delta-2 [K23491]
- 106905454: calcium and integrin-binding protein 2 [K23837]
- cib2 (106926798): calcium and integrin-binding protein 2 [K23837]
- lhfpl2a (106916215): lipoma HMGIC fusion partner-like 2 protein [K23893]
- tmie (106914252): transmembrane inner ear expressed protein [K23907]
- pcdh19 (106915055): protocadherin-19, delta 2 [K28837]
- 106925760: plakophilin 3 [K28841]
- pkp3a (106933116): plakophilin 3 [K28841]
